Target: HDHD2
Organism: Homo sapiens
Evidence: text mining, prediction, high-throughput screens or automatic expansion of pathway diagrams; not curated as such by hand
Identifier: Q9H0R4
Protein name: Haloacid dehalogenase-like hydrolase domain-containing protein 2

Text-mined or predicted regulation:
1. Transcription factors without a cited paper, each regulates transcription of HDHD2: BRF2 [ReMap, DoRothEA confidence D]; CEBPA, ETS1, FOXA1, HNF4A, RUNX1 [PAZAR, DoRothEA confidence D]